LPS lipid A biosynthesis in Streptomyces oceani

Class: Bacterial outer membrane biogenesis. Proteins placed by automatic annotation (unreviewed entries).

Member: glucosamine-1-phosphate N-acetyltransferase (EC 2.3.1.157); UDP-N-acetylglucosamine diphosphorylase (EC 2.7.7.23). Genes: glmU (AN216_03645, A0A1E7KN43)
  alpha-D-glucosamine 1-phosphate + acetyl-CoA = N-acetyl-alpha-D-glucosamine 1-phosphate + CoA + H(+) [RHEA:13725]
  N-acetyl-alpha-D-glucosamine 1-phosphate + UTP + H(+) = UDP-N-acetyl-alpha-D-glucosamine + diphosphate [RHEA:13509]
